A KEGG organism pathway
Organism: Spiroplasma alleghenense (Prokaryotes > Bacteria > Mycoplasmatota > Spiroplasma)
The steps and any description are KEGG's general ones. This genome's genes are matched to them by orthology.

Reactions
myo-Inositol <=> 2,4,6/3,5-Pentahydroxycyclohexanone. myo-Inositol + NAD+ <=> 2,4,6/3,5-Pentahydroxycyclohexanone + NADH + H+ (R01183, EC 1.1.1.18). Catalysed by myo-inositol 2-dehydrogenase / D-chiro-inositol 1-dehydrogenase: iolG (SALLE_v1c04700).
2,4,6/3,5-Pentahydroxycyclohexanone <=> 3D-3,5/4-Trihydroxycyclohexane-1,2-dione. 2,4,6/3,5-Pentahydroxycyclohexanone <=> 3D-3,5/4-Trihydroxycyclohexane-1,2-dione + H2O (R02782, EC 4.2.1.44). Catalysed by inosose dehydratase: iolE (SALLE_v1c04690).
3D-3,5/4-Trihydroxycyclohexane-1,2-dione => 5-Deoxy-D-glucuronate. 3D-3,5/4-Trihydroxycyclohexane-1,2-dione + H2O <=> 5-Deoxy-D-glucuronate (R08603, EC 3.7.1.22). Catalysed by 3D-(3,5/4)-trihydroxycyclohexane-1,2-dione acylhydrolase (decyclizing): iolD (SALLE_v1c04680).
5-Deoxy-D-glucuronate <=> 2-Deoxy-5-keto-D-gluconic acid (R08503, EC 5.3.1.30). Catalysed by 5-deoxy-glucuronate isomerase: iolB (SALLE_v1c04660).
2-Deoxy-5-keto-D-gluconic acid => 2-Deoxy-5-keto-D-gluconic acid 6-phosphate. 2-Deoxy-5-keto-D-gluconic acid + ATP <=> 2-Deoxy-5-keto-D-gluconic acid 6-phosphate + ADP (R05661, EC 2.7.1.92). Catalysed by 5-dehydro-2-deoxygluconokinase: iolC (SALLE_v1c04670).
3-Oxopropanoate => Acetyl-CoA. 3-Oxopropanoate + CoA + NAD+ <=> Acetyl-CoA + CO2 + NADH + H+ (R00705, EC 1.2.1.18, 1.2.1.27). Catalysed by malonate-semialdehyde dehydrogenase (acetylating) / methylmalonate-semialdehyde dehydrogenase: mmsA (SALLE_v1c04650).
3-Oxopropanoate => Acetyl-CoA. 3-Oxopropanoate + CoA + NADP+ <=> Acetyl-CoA + CO2 + NADPH + H+ (R00706, EC 1.2.1.18). Catalysed by malonate-semialdehyde dehydrogenase (acetylating) / methylmalonate-semialdehyde dehydrogenase: mmsA.
Glycerone phosphate => D-Glyceraldehyde 3-phosphate. D-Glyceraldehyde 3-phosphate <=> Glycerone phosphate (R01015, EC 5.3.1.1). Catalysed by triosephosphate isomerase (TIM): tpiA (SALLE_v1c01540).
1D-chiro-Inositol <=> 1-Keto-D-chiro-inositol. 1D-chiro-Inositol + NAD+ <=> 1-Keto-D-chiro-inositol + NADH + H+ (R09951, EC 1.1.1.369). Catalysed by myo-inositol 2-dehydrogenase / D-chiro-inositol 1-dehydrogenase: iolG.

The pathway described above: Inositol phosphate metabolism - Spiroplasma alleghenense
KEGG pathway salx00562
Class: Metabolism > Carbohydrate metabolism
